Organism: Leucothrix pacifica. Proteins placed by automatic annotation (unreviewed entries).

Sub-pathway: (S)-dihydroorotate from bicarbonate
Step 1 of 3: carbamoyl-phosphate synthase (glutamine-hydrolyzing) (EC 6.3.5.5); glutaminase (EC 3.5.1.2). Genes: carA (DKW60_06540, A0A317CLK4)
  hydrogencarbonate + L-glutamine + 2 ATP + H2O = carbamoyl phosphate + L-glutamate + 2 ADP + phosphate + 2 H(+) [RHEA:18633]
  L-glutamine + H2O = L-glutamate + NH4(+) [RHEA:15889]
Step 1 of 3: carbamoyl-phosphate synthase (glutamine-hydrolyzing) (EC 6.3.5.5); carbamoyl-phosphate synthase (ammonia) (EC 6.3.4.16). Genes: carB (DKW60_06535, A0A317CRN1)
  hydrogencarbonate + L-glutamine + 2 ATP + H2O = carbamoyl phosphate + L-glutamate + 2 ADP + phosphate + 2 H(+) [RHEA:18633]
  hydrogencarbonate + NH4(+) + 2 ATP = carbamoyl phosphate + 2 ADP + phosphate + 2 H(+) [RHEA:18029]
Step 2 of 3: aspartate carbamoyltransferase (EC 2.1.3.2). Genes: pyrB (DKW60_18500, A0A317C4G0)
  carbamoyl phosphate + L-aspartate = N-carbamoyl-L-aspartate + phosphate + H(+) [RHEA:20013]
Step 3 of 3: dihydroorotase (EC 3.5.2.3). Genes: pyrC (DKW60_12490, A0A317CD44)
  (S)-dihydroorotate + H2O = N-carbamoyl-L-aspartate + H(+) [RHEA:24296]

Sub-pathway: orotate from (S)-dihydroorotate (quinone route)
Step 1 of 1: dihydroorotate dehydrogenase (quinone) (EC 1.3.5.2). Genes: pyrD (DKW60_16295, A0A317CFK9)
  (S)-dihydroorotate + a quinone = orotate + a quinol [RHEA:30187]

Sub-pathway: UMP from orotate
Step 1 of 2: orotate phosphoribosyltransferase (EC 2.4.2.10). Genes: pyrE (DKW60_22380, A0A317C4B5)
  orotidine 5'-phosphate + diphosphate = orotate + 5-phospho-alpha-D-ribose 1-diphosphate [RHEA:10380]
Step 2 of 2: orotidine-5'-phosphate decarboxylase (EC 4.1.1.23). Genes: pyrF (DKW60_01805, A0A317CRZ8)
  orotidine 5'-phosphate + H(+) = UMP + CO2 [RHEA:11596]

Pathway: UMP biosynthesis via de novo pathway (pyrimidine metabolism) in Leucothrix pacifica.
